# Vesicle trafficking > post-Golgi trafficking > vacuolar protein sorting > regulatory factor (COV1)

Organism: Triticum dicoccoides
Source: MapMan bin assignment (PLAZA 5.0)

Genes assigned to this bin (7):
LOC119280865, LOC119345460, TRIDC1AG051400, TRIDC1BG058630, TRIDC1BG058640, TRIDC3AG054500, TRIDC3BG061070

Identifier: 22.3.3.3
Parent bin: Vesicle trafficking > post-Golgi trafficking > vacuolar protein sorting
